A KEGG organism pathway
Organism: Desulfofundulus kuznetsovii (Prokaryotes > Bacteria > Clostridia > Desulfofundulus)
Projected from a reference pathway through KEGG orthologs, so not all of it need apply to this organism.

[Reaction sequence 1 (genes listed for only part of it)]
(1) Propanoyl-CoA => (S)-Methylmalonyl-CoA. Reaction R01859. No gene is listed for this step.
(2) (S)-Methylmalonyl-CoA <=> (R)-Methylmalonyl-CoA. (R)-Methylmalonyl-CoA <=> (S)-Methylmalonyl-CoA (R02765, EC 5.1.99.1). Catalysed by methylmalonyl-CoA/ethylmalonyl-CoA epimerase: Desku_1364.
(3) (R)-Methylmalonyl-CoA <=> Succinyl-CoA (R00833, EC 5.4.99.2). Catalysed by methylmalonyl-CoA mutase, N-terminal domain: Desku_1207, Desku_1362; methylmalonyl-CoA mutase, C-terminal domain: Desku_1206, Desku_1363.

[Further reactions]
L-Leucine <=> 4-Methyl-2-oxopentanoate. L-Leucine + 2-Oxoglutarate <=> 4-Methyl-2-oxopentanoate + L-Glutamate (R01090, EC 2.6.1.42). Catalysed by branched-chain amino acid aminotransferase: Desku_2269, Desku_2894.
(S)-3-Hydroxy-3-methylglutaryl-CoA => Acetoacetate. (S)-3-Hydroxy-3-methylglutaryl-CoA <=> Acetyl-CoA + Acetoacetate (R01360, EC 4.1.3.4). Catalysed by hydroxymethylglutaryl-CoA lyase: Desku_0503.
(S)-2-Methylbutanoyl-CoA => 2-Methylbut-2-enoyl-CoA. (S)-2-Methylbutanoyl-CoA + Acceptor <=> 2-Methylbut-2-enoyl-CoA + Reduced acceptor (R03172, EC 1.3.8.1). Catalysed by butyryl-CoA dehydrogenase: Desku_1229.
2-Methylacetoacetyl-CoA => Propanoyl-CoA + Acetyl-CoA. Propanoyl-CoA + Acetyl-CoA <=> CoA + 2-Methylacetoacetyl-CoA (R00927, EC 2.3.1.16). Catalysed by acetyl-CoA acyltransferase: Desku_0254, Desku_0331.
Acetyl-CoA <=> Acetoacetyl-CoA. 2 Acetyl-CoA <=> CoA + Acetoacetyl-CoA (R00238, EC 2.3.1.16, 2.3.1.9). Catalysed by acetyl-CoA C-acetyltransferase: Desku_0334, Desku_0337, Desku_0709, Desku_0809, Desku_1211, Desku_1232, Desku_2923; acetyl-CoA acyltransferase: Desku_0254, Desku_0331.
Acetyl-CoA + Acetoacetyl-CoA => (S)-3-Hydroxy-3-methylglutaryl-CoA. (S)-3-Hydroxy-3-methylglutaryl-CoA + CoA <=> Acetyl-CoA + H2O + Acetoacetyl-CoA (R01978, EC 2.3.3.10). Catalysed by hydroxymethylglutaryl-CoA synthase: Desku_0338.
2-Methylpropanoyl-CoA => 2-Methylprop-2-enoyl-CoA. 2-Methylpropanoyl-CoA + Acceptor <=> 2-Methylprop-2-enoyl-CoA + Reduced acceptor (R02661, EC 1.3.8.1). Catalysed by butyryl-CoA dehydrogenase: Desku_1229.
Acetoacetate => Acetoacetyl-CoA. ATP + Acetoacetate + CoA <=> AMP + Diphosphate + Acetoacetyl-CoA (R01357, EC 6.2.1.16). Catalysed by acetoacetyl-CoA synthetase: Desku_0178.
L-Valine <=> 3-Methyl-2-oxobutanoic acid. L-Valine + 2-Oxoglutarate <=> 3-Methyl-2-oxobutanoic acid + L-Glutamate (R01214, EC 2.6.1.42). Catalysed by branched-chain amino acid aminotransferase: Desku_2269, Desku_2894.
L-Isoleucine <=> (S)-3-Methyl-2-oxopentanoic acid. L-Isoleucine + 2-Oxoglutarate <=> (S)-3-Methyl-2-oxopentanoic acid + L-Glutamate (R02199, EC 2.6.1.42). Catalysed by branched-chain amino acid aminotransferase: Desku_2269, Desku_2894.
L-3-Aminoisobutanoate <=> (S)-Methylmalonate semialdehyde. L-3-Aminoisobutanoate + 2-Oxoglutarate <=> (S)-Methylmalonate semialdehyde + L-Glutamate (R04188, EC 2.6.1.22). Catalysed by 4-aminobutyrate aminotransferase / (S)-3-amino-2-methylpropionate transaminase / 5-aminovalerate transaminase: Desku_2983.

This pathway is Valine, leucine and isoleucine degradation - Desulfofundulus kuznetsovii.
KEGG pathway dku00280
Class: Metabolism > Amino acid metabolism
